# Chromatin organisation > nucleosome remodeling > other chromatin remodeling activities > SSO1653-like group > chromatin remodeling factor (ERCC6)

Organism: Vaccinium macrocarpon
Source: MapMan bin assignment (PLAZA 5.0)

Genes assigned to this bin (4):
- vmacro23146
- vmacro12325
- vmacro02676
- vmacro23048

Identifier: 12.4.8.2.3
Parent bin: Chromatin organisation > nucleosome remodeling > other chromatin remodeling activities > SSO1653-like group
